Organism: Companilactobacillus pabuli. Proteins placed by automatic annotation (unreviewed entries).

Sub-pathway: D-ribose 5-phosphate from D-ribulose 5-phosphate (non-oxidative stage)
Step 1 of 1: ribose-5-phosphate isomerase (EC 5.3.1.6). Genes: rpiA (G6534_07940, A0A7L7KYU7)
  aldehydo-D-ribose 5-phosphate = D-ribulose 5-phosphate [RHEA:14657]

Sub-pathway: D-ribulose 5-phosphate from D-glucose 6-phosphate (oxidative stage)
Step 1 of 3: glucose-6-phosphate dehydrogenase (NADP(+)) (EC 1.1.1.49); glucose-6-phosphate dehydrogenase [NAD(P)(+)] (EC 1.1.1.363). Genes: zwf (G6534_07565, A0A7L7KYT5)
  D-glucose 6-phosphate + NADP(+) = 6-phospho-D-glucono-1,5-lactone + NADPH + H(+) [RHEA:15841]
Step 3 of 3: phosphogluconate dehydrogenase (NADP(+)-dependent, decarboxylating) (EC 1.1.1.44). Genes: gndA (G6534_06920, A0A7L7KX99)
  6-phospho-D-gluconate + NADP(+) = D-ribulose 5-phosphate + CO2 + NADPH [RHEA:10116]

Pathway: pentose phosphate pathway (carbohydrate degradation) in Companilactobacillus pabuli.
